Insect hormone biosynthesis - Labrus mixtus (cuckoo wrasse)
KEGG pathway lmix00981
Organism: Labrus mixtus (cuckoo wrasse) (Eukaryotes > Animals > Fishes > other Teleostei)
The steps and any description are KEGG's general ones. This genome's genes are matched to them by orthology.
Class: Metabolism > Metabolism of terpenoids and polyketides

[Reactions]
- 2-trans,6-trans-Farnesal => Farnesoic acid. 2-trans,6-trans-Farnesal + NAD+ + H2O <=> Farnesoic acid + NADH + H+ (R08146, EC 1.2.1.3). Catalysed by aldehyde dehydrogenase (NAD+): 132980126, 132980127, 132983287, aldh3a2b (132988112), aldh16a1 (132995406).
- Cholesterol => 7-Dehydrocholesterol. Cholesterol + Oxygen + NADH + H+ <=> 7-Dehydrocholesterol + NAD+ + 2 H2O (R11007, EC 1.14.19.21). Catalysed by cholesterol 7-desaturase: zgc:92275 (132992475).
- Cholesterol => 7-Dehydrocholesterol. Cholesterol + Oxygen + NADPH + H+ <=> 7-Dehydrocholesterol + NADP+ + 2 H2O (R11008, EC 1.14.19.21). Catalysed by cholesterol 7-desaturase: zgc:92275.
